Protein neddylation in Oriolus oriolus

Class: Protein modification. Proteins placed by automatic annotation (unreviewed entries).

Other members. Genes: Uba3 (ORIORI_R04762, A0A7L1PKT2), Nae1 (ORIORI_R02433, A0A7L1PQ52)
